Organism: Streptomyces davaonensis JCM 4913. Proteins placed by automatic annotation (unreviewed entries).

Sub-pathway: (R)-pantoate from 3-methyl-2-oxobutanoate
Step 1 of 2: 3-methyl-2-oxobutanoate hydroxymethyltransferase (EC 2.1.2.11). Genes: panB (BN159_6175, K4RCG4)
  (6R)-5,10-methylene-5,6,7,8-tetrahydrofolate + 3-methyl-2-oxobutanoate + H2O = 2-dehydropantoate + (6S)-5,6,7,8-tetrahydrofolate [RHEA:11824]
Step 2 of 2: 2-dehydropantoate 2-reductase (EC 1.1.1.169). Genes: BN159_6007 (K4R2A4)
  (R)-pantoate + NADP(+) = 2-dehydropantoate + NADPH + H(+) [RHEA:16233]

Sub-pathway: beta-alanine from L-aspartate
Step 1 of 1: aspartate 1-decarboxylase (EC 4.1.1.11). Genes: panD (BN159_1481, K4QYG2)
  L-aspartate + H(+) = beta-alanine + CO2 [RHEA:19497]

Sub-pathway: (R)-pantothenate from (R)-pantoate and beta-alanine
Step 1 of 1: pantoate--beta-alanine ligase (AMP-forming) (EC 6.3.2.1). Genes: panC (BN159_4039, K4R513)
  (R)-pantoate + beta-alanine + ATP = (R)-pantothenate + AMP + diphosphate + H(+) [RHEA:10912]

Pathway: (R)-pantothenate biosynthesis (cofactor biosynthesis) in Streptomyces davaonensis JCM 4913.
